MapMan bin: Cell wall > sporopollenin > exine wall formation
Species: Ostreococcus lucimarinus
Database: MapMan bin assignment (Mercator4 X4, Ensembl Plants 39)
Identifier: 21.8.3
Parent bin: Cell wall > sporopollenin
Child terms with annotated genes: Cell wall > sporopollenin > exine wall formation > NEF1 exine patterning factor (2)

Cell wall > sporopollenin > exine wall formation > NEF1 exine patterning factor (2):
OSTLU_19264 OSTLU_17845
